Amino acid metabolism > biosynthesis > glutamate family > glutamate-derived amino acids > arginine > argininosuccinate synthetase
Oryza sativa ssp. japonica, MapMan bin assignment (PLAZA 5.0)

Identifier: 4.1.1.1.2.3
Parent bin: Amino acid metabolism > biosynthesis > glutamate family > glutamate-derived amino acids > arginine

Genes assigned to this bin (1):
- LOC4351847 (argininosuccinate synthase, chloroplastic)
